# Fatty acid biosynthesis - Paenibacillus tianjinensis
KEGG pathway ptj00061
Organism: Paenibacillus tianjinensis (Prokaryotes > Bacteria > Bacilli > Paenibacillus)
Derived from the reference map by orthology, which does not show that the pathway is active here.
Class: Metabolism > Lipid metabolism

[Fatty acid biosynthesis, elongation (module M00083, complete in this genome)]
Step 1: Acetyl-[acyl-carrier protein] + Malonyl-[acyl-carrier protein] => Acetoacetyl-[acp]. Acetyl-[acyl-carrier protein] + Malonyl-[acyl-carrier protein] <=> Acetoacetyl-[acp] + CO2 + Acyl-carrier protein (R04355, EC 2.3.1.179). Catalysed by 3-oxoacyl-[acyl-carrier-protein] synthase II: fabF (JRJ22_11595), fabF (JRJ22_12060), JRJ22_15830.
Step 2: Acetoacetyl-[acp] <=> (3R)-3-Hydroxybutanoyl-[acyl-carrier protein]. (3R)-3-Hydroxybutanoyl-[acyl-carrier protein] + NADP+ <=> Acetoacetyl-[acp] + NADPH + H+ (R04533, EC 1.1.1.100). Catalysed by 3-oxoacyl-[acyl-carrier protein] reductase: JRJ22_10450, fabG (JRJ22_12050), fabG (JRJ22_16375).
Step 3: (3R)-3-Hydroxybutanoyl-[acyl-carrier protein] <=> But-2-enoyl-[acyl-carrier protein]. (3R)-3-Hydroxybutanoyl-[acyl-carrier protein] <=> But-2-enoyl-[acyl-carrier protein] + H2O (R04428, EC 4.2.1.59). Catalysed by 3-hydroxyacyl-[acyl-carrier-protein] dehydratase: fabZ (JRJ22_27035).
Step 4: But-2-enoyl-[acyl-carrier protein] <=> Butyryl-[acp]. Butyryl-[acp] + NAD+ <=> But-2-enoyl-[acyl-carrier protein] + NADH + H+ (R04429, EC 1.3.1.9). Catalysed by enoyl-[acyl-carrier protein] reductase / trans-2-enoyl-CoA reductase (NAD+): JRJ22_22825.
Step 5: Butyryl-[acp] + Malonyl-[acyl-carrier protein] => 3-Oxohexanoyl-[acp]. Butyryl-[acp] + Malonyl-[acyl-carrier protein] <=> 3-Oxohexanoyl-[acp] + CO2 + Acyl-carrier protein (R04952, EC 2.3.1.179). Catalysed by 3-oxoacyl-[acyl-carrier-protein] synthase II: fabF, JRJ22_15830.
Step 6: 3-Oxohexanoyl-[acp] <=> (3R)-3-Hydroxyhexanoyl-[acyl-carrier protein]. (3R)-3-Hydroxyhexanoyl-[acyl-carrier protein] + NADP+ <=> 3-Oxohexanoyl-[acp] + NADPH + H+ (R04953, EC 1.1.1.100). Catalysed by 3-oxoacyl-[acyl-carrier protein] reductase: JRJ22_10450, fabG.
Step 7: (3R)-3-Hydroxyhexanoyl-[acyl-carrier protein] <=> trans-Hex-2-enoyl-[acp]. (3R)-3-Hydroxyhexanoyl-[acyl-carrier protein] <=> trans-Hex-2-enoyl-[acp] + H2O (R04954, EC 4.2.1.59). Catalysed by 3-hydroxyacyl-[acyl-carrier-protein] dehydratase: fabZ.
Step 8: trans-Hex-2-enoyl-[acp] <=> Hexanoyl-[acp]. Hexanoyl-[acp] + NAD+ <=> trans-Hex-2-enoyl-[acp] + NADH + H+ (R04955, EC 1.3.1.9). Catalysed by enoyl-[acyl-carrier protein] reductase / trans-2-enoyl-CoA reductase (NAD+): JRJ22_22825.
Step 9: Hexanoyl-[acp] + Malonyl-[acyl-carrier protein] => 3-Oxooctanoyl-[acp]. Hexanoyl-[acp] + Malonyl-[acyl-carrier protein] <=> 3-Oxooctanoyl-[acp] + CO2 + Acyl-carrier protein (R04957, EC 2.3.1.179). Catalysed by 3-oxoacyl-[acyl-carrier-protein] synthase II: fabF, JRJ22_15830.
Step 10: 3-Oxooctanoyl-[acp] <=> (3R)-3-Hydroxyoctanoyl-[acyl-carrier protein]. (3R)-3-Hydroxyoctanoyl-[acyl-carrier protein] + NADP+ <=> 3-Oxooctanoyl-[acp] + NADPH + H+ (R04536, EC 1.1.1.100). Catalysed by 3-oxoacyl-[acyl-carrier protein] reductase: JRJ22_10450, fabG.
Step 11: (3R)-3-Hydroxyoctanoyl-[acyl-carrier protein] <=> trans-Oct-2-enoyl-[acp]. (3R)-3-Hydroxyoctanoyl-[acyl-carrier protein] <=> trans-Oct-2-enoyl-[acp] + H2O (R04537, EC 4.2.1.59). Catalysed by 3-hydroxyacyl-[acyl-carrier-protein] dehydratase: fabZ.
Step 12: trans-Oct-2-enoyl-[acp] <=> Octanoyl-[acp]. Octanoyl-[acp] + NAD+ <=> trans-Oct-2-enoyl-[acp] + NADH + H+ (R04958, EC 1.3.1.9). Catalysed by enoyl-[acyl-carrier protein] reductase / trans-2-enoyl-CoA reductase (NAD+): JRJ22_22825.
Step 13: Octanoyl-[acp] + Malonyl-[acyl-carrier protein] => 3-Oxodecanoyl-[acp]. Octanoyl-[acp] + Malonyl-[acyl-carrier protein] <=> 3-Oxodecanoyl-[acp] + CO2 + Acyl-carrier protein (R04960, EC 2.3.1.179). Catalysed by 3-oxoacyl-[acyl-carrier-protein] synthase II: fabF, JRJ22_15830.
Step 14: 3-Oxodecanoyl-[acp] <=> (3R)-3-Hydroxydecanoyl-[acyl-carrier protein]. (3R)-3-Hydroxydecanoyl-[acyl-carrier protein] + NADP+ <=> 3-Oxodecanoyl-[acp] + NADPH (R04534, EC 1.1.1.100). Catalysed by 3-oxoacyl-[acyl-carrier protein] reductase: JRJ22_10450, fabG.
Step 15: (3R)-3-Hydroxydecanoyl-[acyl-carrier protein] <=> trans-Dec-2-enoyl-[acp]. (3R)-3-Hydroxydecanoyl-[acyl-carrier protein] <=> trans-Dec-2-enoyl-[acp] + H2O (R04535, EC 4.2.1.59). Catalysed by 3-hydroxyacyl-[acyl-carrier-protein] dehydratase: fabZ.
Step 16: trans-Dec-2-enoyl-[acp] <=> Decanoyl-[acp]. Decanoyl-[acp] + NAD+ <=> trans-Dec-2-enoyl-[acp] + NADH + H+ (R04961, EC 1.3.1.9). Catalysed by enoyl-[acyl-carrier protein] reductase / trans-2-enoyl-CoA reductase (NAD+): JRJ22_22825.
Step 17: Decanoyl-[acp] + Malonyl-[acyl-carrier protein] => 3-Oxododecanoyl-[acp]. Decanoyl-[acp] + Malonyl-[acyl-carrier protein] <=> 3-Oxododecanoyl-[acp] + CO2 + Acyl-carrier protein (R04963, EC 2.3.1.179). Catalysed by 3-oxoacyl-[acyl-carrier-protein] synthase II: fabF, JRJ22_15830.
Step 18: 3-Oxododecanoyl-[acp] <=> (3R)-3-Hydroxydodecanoyl-[acyl-carrier protein]. (3R)-3-Hydroxydodecanoyl-[acyl-carrier protein] + NADP+ <=> 3-Oxododecanoyl-[acp] + NADPH + H+ (R04964, EC 1.1.1.100). Catalysed by 3-oxoacyl-[acyl-carrier protein] reductase: JRJ22_10450, fabG.
Step 19: (3R)-3-Hydroxydodecanoyl-[acyl-carrier protein] <=> trans-Dodec-2-enoyl-[acp]. (3R)-3-Hydroxydodecanoyl-[acyl-carrier protein] <=> trans-Dodec-2-enoyl-[acp] + H2O (R04965, EC 4.2.1.59). Catalysed by 3-hydroxyacyl-[acyl-carrier-protein] dehydratase: fabZ.
Step 20: trans-Dodec-2-enoyl-[acp] <=> Dodecanoyl-[acyl-carrier protein]. Dodecanoyl-[acyl-carrier protein] + NAD+ <=> trans-Dodec-2-enoyl-[acp] + NADH + H+ (R04724, EC 1.3.1.9). Catalysed by enoyl-[acyl-carrier protein] reductase / trans-2-enoyl-CoA reductase (NAD+): JRJ22_22825.
Step 21: Dodecanoyl-[acyl-carrier protein] + Malonyl-[acyl-carrier protein] => 3-Oxotetradecanoyl-[acp]. Dodecanoyl-[acyl-carrier protein] + Malonyl-[acyl-carrier protein] <=> 3-Oxotetradecanoyl-[acp] + CO2 + Acyl-carrier protein (R04726, EC 2.3.1.179). Catalysed by 3-oxoacyl-[acyl-carrier-protein] synthase II: fabF, JRJ22_15830.
Step 22: 3-Oxotetradecanoyl-[acp] <=> (3R)-3-Hydroxytetradecanoyl-[acyl-carrier protein]. (3R)-3-Hydroxytetradecanoyl-[acyl-carrier protein] + NADP+ <=> 3-Oxotetradecanoyl-[acp] + NADPH + H+ (R04566, EC 1.1.1.100). Catalysed by 3-oxoacyl-[acyl-carrier protein] reductase: JRJ22_10450, fabG.
Step 23: (3R)-3-Hydroxytetradecanoyl-[acyl-carrier protein] <=> trans-Tetradec-2-enoyl-[acp]. (3R)-3-Hydroxytetradecanoyl-[acyl-carrier protein] <=> trans-Tetradec-2-enoyl-[acp] + H2O (R04568, EC 4.2.1.59). Catalysed by 3-hydroxyacyl-[acyl-carrier-protein] dehydratase: fabZ.
Step 24: trans-Tetradec-2-enoyl-[acp] <=> Tetradecanoyl-[acp]. Tetradecanoyl-[acp] + NAD+ <=> trans-Tetradec-2-enoyl-[acp] + NADH + H+ (R04966, EC 1.3.1.9). Catalysed by enoyl-[acyl-carrier protein] reductase / trans-2-enoyl-CoA reductase (NAD+): JRJ22_22825.
Step 25: Tetradecanoyl-[acp] + Malonyl-[acyl-carrier protein] => 3-Oxohexadecanoyl-[acp]. Tetradecanoyl-[acp] + Malonyl-[acyl-carrier protein] <=> 3-Oxohexadecanoyl-[acp] + CO2 + Acyl-carrier protein (R04968, EC 2.3.1.179). Catalysed by 3-oxoacyl-[acyl-carrier-protein] synthase II: fabF, JRJ22_15830.
Step 26: 3-Oxohexadecanoyl-[acp] <=> (3R)-3-Hydroxypalmitoyl-[acyl-carrier protein]. (3R)-3-Hydroxypalmitoyl-[acyl-carrier protein] + NADP+ <=> 3-Oxohexadecanoyl-[acp] + NADPH + H+ (R04543, EC 1.1.1.100). Catalysed by 3-oxoacyl-[acyl-carrier protein] reductase: JRJ22_10450, fabG.
Step 27: (3R)-3-Hydroxypalmitoyl-[acyl-carrier protein] <=> trans-Hexadec-2-enoyl-[acp]. (3R)-3-Hydroxypalmitoyl-[acyl-carrier protein] <=> trans-Hexadec-2-enoyl-[acp] + H2O (R04544, EC 4.2.1.59). Catalysed by 3-hydroxyacyl-[acyl-carrier-protein] dehydratase: fabZ.
Step 28: trans-Hexadec-2-enoyl-[acp] <=> Hexadecanoyl-[acp]. Hexadecanoyl-[acp] + NAD+ <=> trans-Hexadec-2-enoyl-[acp] + NADH + H+ (R04969, EC 1.3.1.9). Catalysed by enoyl-[acyl-carrier protein] reductase / trans-2-enoyl-CoA reductase (NAD+): JRJ22_22825.

[Fatty acid biosynthesis, initiation (module M00082, complete in this genome)]
Step 1: Acetyl-CoA <=> Malonyl-CoA. ATP + Acetyl-CoA + HCO3- <=> ADP + Orthophosphate + Malonyl-CoA (R00742, EC 6.4.1.2). Catalysed by acetyl-CoA carboxylase, biotin carboxylase subunit: accC (JRJ22_20395); acetyl-CoA carboxylase carboxyl transferase subunit alpha: JRJ22_08845; acetyl-CoA carboxylase carboxyl transferase subunit beta: JRJ22_08840; acetyl-CoA carboxylase biotin carboxyl carrier protein: accB (JRJ22_20400).
Step 2: Malonyl-CoA => Malonyl-[acyl-carrier protein]. Malonyl-CoA + Acyl-carrier protein <=> CoA + Malonyl-[acyl-carrier protein] (R01626, EC 2.3.1.39). Catalysed by [acyl-carrier-protein] S-malonyltransferase: fabD (JRJ22_12045), JRJ22_22755, JRJ22_23630.
Step 3: From the substrate of step 1: Acetyl-CoA => Acetyl-[acyl-carrier protein]. Reaction R01624. No gene is listed for this step.
Step 4: Acetyl-[acyl-carrier protein] + Malonyl-[acyl-carrier protein] => Acetoacetyl-[acp]. Reaction R04355 (fabF, JRJ22_15830), as in step 1 of module M00083.
- Alternative to steps 3-4: Acetyl-CoA + Malonyl-[acyl-carrier protein] => Acetoacetyl-[acp]. Acetyl-CoA + Malonyl-[acyl-carrier protein] <=> Acetoacetyl-[acp] + CoA + CO2 (R10707, EC 2.3.1.180). Catalysed by 3-oxoacyl-[acyl-carrier-protein] synthase III: JRJ22_12040, JRJ22_18340, JRJ22_24530.

[Further reactions]
- Acyl-[acyl-carrier protein] + Malonyl-[acyl-carrier protein] => 3-Oxoacyl-[acyl-carrier protein]. Acyl-[acyl-carrier protein] + Malonyl-[acyl-carrier protein] <=> 3-Oxoacyl-[acyl-carrier protein] + CO2 + Acyl-carrier protein (R02768, EC 2.3.1.179). Catalysed by 3-oxoacyl-[acyl-carrier-protein] synthase II: fabF, JRJ22_15830.
- 3-Oxoacyl-[acyl-carrier protein] <=> (3R)-3-Hydroxyacyl-[acyl-carrier protein]. (3R)-3-Hydroxyacyl-[acyl-carrier protein] + NADP+ <=> 3-Oxoacyl-[acyl-carrier protein] + NADPH + H+ (R02767, EC 1.1.1.100). Catalysed by 3-oxoacyl-[acyl-carrier protein] reductase: JRJ22_10450, fabG.
- (3R)-3-Hydroxyacyl-[acyl-carrier protein] <=> trans-2,3-Dehydroacyl-[acyl-carrier protein]. (3R)-3-Hydroxyacyl-[acyl-carrier protein] <=> trans-2,3-Dehydroacyl-[acyl-carrier protein] + H2O (R10208, EC 4.2.1.59). Catalysed by 3-hydroxyacyl-[acyl-carrier-protein] dehydratase: fabZ.
- trans-2,3-Dehydroacyl-[acyl-carrier protein] <=> Acyl-[acyl-carrier protein]. Acyl-[acyl-carrier protein] + NAD+ <=> trans-2,3-Dehydroacyl-[acyl-carrier protein] + NADH + H+ (R01403, EC 1.3.1.9). Catalysed by enoyl-[acyl-carrier protein] reductase / trans-2-enoyl-CoA reductase (NAD+): JRJ22_22825.
- Hexadecanoyl-[acp] + Malonyl-[acyl-carrier protein] => 3-Oxostearoyl-[acp]. Hexadecanoyl-[acp] + Malonyl-[acyl-carrier protein] <=> 3-Oxostearoyl-[acp] + Acyl-carrier protein + CO2 (R07762, EC 2.3.1.179). Catalysed by 3-oxoacyl-[acyl-carrier-protein] synthase II: fabF, JRJ22_15830.
- 3-Oxostearoyl-[acp] <=> (3R)-3-Hydroxyoctadecanoyl-[acyl-carrier protein]. 3-Oxostearoyl-[acp] + NADPH + H+ <=> (3R)-3-Hydroxyoctadecanoyl-[acyl-carrier protein] + NADP+ (R07763, EC 1.1.1.100). Catalysed by 3-oxoacyl-[acyl-carrier protein] reductase: JRJ22_10450, fabG.
- (3R)-3-Hydroxyoctadecanoyl-[acyl-carrier protein] <=> (2E)-Octadecenoyl-[acp]. (3R)-3-Hydroxyoctadecanoyl-[acyl-carrier protein] <=> (2E)-Octadecenoyl-[acp] + H2O (R07764, EC 2.3.1.-, 4.2.1.-). Catalysed by 3-hydroxyacyl-[acyl-carrier-protein] dehydratase: fabZ.

[Other genes on the map]
- JRJ22_12055: acyl carrier protein [K02078]
- JRJ22_24825: acyl carrier protein [K02078]

[Modules complete in this genome]
- Fatty acid biosynthesis, initiation (M00082)
- Fatty acid biosynthesis, elongation (M00083)
